Riboflavin biosynthesis in Oceanisphaera avium

Class: Cofactor biosynthesis. Proteins placed by automatic annotation (unreviewed entries).

Sub-pathway: 2-hydroxy-3-oxobutyl phosphate from D-ribulose 5-phosphate
Step 1 of 1: 3,4-dihydroxy-2-butanone-4-phosphate synthase (EC 4.1.99.12). Genes: ribB (CBP12_06685, A0A1Y0CY89)
  D-ribulose 5-phosphate = (2S)-2-hydroxy-3-oxobutyl phosphate + formate + H(+) [RHEA:18457]

Sub-pathway: 5-amino-6-(D-ribitylamino)uracil from GTP
Step 1 of 4: GTP cyclohydrolase II (EC 3.5.4.25). Genes: ribA (CBP12_02345, A0A1Y0CW21)
  GTP + 4 H2O = 2,5-diamino-6-hydroxy-4-(5-phosphoribosylamino)-pyrimidine + formate + 2 phosphate + 3 H(+) [RHEA:23704]
Step 2 of 4: diaminohydroxyphosphoribosylaminopyrimidine deaminase (EC 3.5.4.26); 5-amino-6-(5-phosphoribosylamino)uracil reductase (EC 1.1.1.193). Genes: CBP12_06690 (A0A1Y0CX90)
  2,5-diamino-6-hydroxy-4-(5-phosphoribosylamino)-pyrimidine + H2O + H(+) = 5-amino-6-(5-phospho-D-ribosylamino)uracil + NH4(+) [RHEA:21868]
  5-amino-6-(5-phospho-D-ribitylamino)uracil + NADP(+) = 5-amino-6-(5-phospho-D-ribosylamino)uracil + NADPH + H(+) [RHEA:17845]

Sub-pathway: riboflavin from 2-hydroxy-3-oxobutyl phosphate and 5-amino-6-(D-ribitylamino)uracil
Step 1 of 2: 6,7-dimethyl-8-ribityllumazine synthase (EC 2.5.1.78). Genes: ribH (CBP12_06660, A0A1Y0CX28), ribH (CBP12_07625, A0A1Y0CXH3)
  (2S)-2-hydroxy-3-oxobutyl phosphate + 5-amino-6-(D-ribitylamino)uracil = 6,7-dimethyl-8-(1-D-ribityl)lumazine + phosphate + 2 H2O + H(+) [RHEA:26152]
